Alpha-ribazole biosynthesis in Streptomyces bathyalis

Class: Nucleoside biosynthesis. Proteins placed by automatic annotation (unreviewed entries).

Sub-pathway: alpha-ribazole from 5,6-dimethylbenzimidazole
Step 1 of 2: nicotinate-nucleotide--dimethylbenzimidazole phosphoribosyltransferase (EC 2.4.2.21). Genes: G4Z16_25810 (A0A7T1WU44), cobT (G4Z16_29125, A0A7T1WW95)
  5,6-dimethylbenzimidazole + nicotinate beta-D-ribonucleotide = alpha-ribazole 5'-phosphate + nicotinate + H(+) [RHEA:11196]
